Pathway: Porphyrin metabolism - Ephemeroptericola cinctiostellae
KEGG pathway hyf00860
Organism: Ephemeroptericola cinctiostellae (Prokaryotes > Bacteria > Betaproteobacteria > Ephemeroptericola)
Genes are placed on KEGG's reference pathway by orthology. The organism may not use every step.
Class: Metabolism > Metabolism of cofactors and vitamins

[Heme biosynthesis, plants and bacteria, glutamate => heme (module M00121, complete in this genome)]
Step 1: L-Glutamate => L-Glutamyl-tRNA(Glu). tRNA(Glu) + L-Glutamate + ATP <=> L-Glutamyl-tRNA(Glu) + Diphosphate + AMP (R05578, EC 6.1.1.17). Catalysed by glutamyl-tRNA synthetase: gltX (DTO96_101652).
Step 2: L-Glutamyl-tRNA(Glu) => (S)-4-Amino-5-oxopentanoate. L-Glutamyl-tRNA(Glu) + NADPH + H+ <=> (S)-4-Amino-5-oxopentanoate + tRNA(Glu) + NADP+ (R04109, EC 1.2.1.70). Catalysed by glutamyl-tRNA reductase: hemA (DTO96_101219).
Step 3: (S)-4-Amino-5-oxopentanoate => 5-Aminolevulinate. 5-Aminolevulinate <=> (S)-4-Amino-5-oxopentanoate (R02272, EC 5.4.3.8). Catalysed by glutamate-1-semialdehyde 2,1-aminomutase: hemL_1 (DTO96_101585), hemL_2 (DTO96_101736), hemL_3 (DTO96_102309).
Step 4: 5-Aminolevulinate => Porphobilinogen. 2 5-Aminolevulinate <=> Porphobilinogen + 2 H2O (R00036, EC 4.2.1.24). Catalysed by porphobilinogen synthase: hemB (DTO96_100610).
Step 5: Porphobilinogen => Hydroxymethylbilane. 4 Porphobilinogen + H2O <=> Hydroxymethylbilane + 4 Ammonia (R00084, EC 2.5.1.61). Catalysed by hydroxymethylbilane synthase: hemC (DTO96_100775).
Step 6: Hydroxymethylbilane => Uroporphyrinogen III. Hydroxymethylbilane <=> Uroporphyrinogen III + H2O (R03165, EC 4.2.1.75). Catalysed by uroporphyrinogen-III synthase: hemD (DTO96_100776).
Step 7: Uroporphyrinogen III => Coproporphyrinogen III. Uroporphyrinogen III <=> Coproporphyrinogen III + 4 CO2 (R03197, EC 4.1.1.37). Catalysed by uroporphyrinogen decarboxylase: hemE (DTO96_102468).
Step 8: Coproporphyrinogen III => Protoporphyrinogen IX. Coproporphyrinogen III + Oxygen <=> Protoporphyrinogen IX + 2 CO2 + 2 H2O (R03220, EC 1.3.3.3). Catalysed by coproporphyrinogen III oxidase: hemF (DTO96_102450). Alternatively: Coproporphyrinogen III + 2 S-Adenosyl-L-methionine <=> Protoporphyrinogen IX + 2 CO2 + 2 L-Methionine + 2 5'-Deoxyadenosine (R06895, EC 1.3.98.3). Catalysed by oxygen-independent coproporphyrinogen III oxidase: hemN_2 (DTO96_102481).
Step 9: Protoporphyrinogen IX => Protoporphyrin. Protoporphyrinogen IX + 3 Acceptor <=> Protoporphyrin + 3 Reduced acceptor (R12605, EC 1.3.99.-). Catalysed by protoporphyrinogen IX oxidase: DTO96_102059.
Step 10: Protoporphyrin => Heme. Protoporphyrin + Fe2+ <=> Heme + 2 H+ (R00310, EC 4.98.1.1). Catalysed by protoporphyrin/coproporphyrin ferrochelatase: hemH (DTO96_100918).

[Further reactions]
- Uroporphyrinogen III => Precorrin 2. 2 S-Adenosyl-L-methionine + Uroporphyrinogen III <=> 2 S-Adenosyl-L-homocysteine + Precorrin 2 (R03194, EC 2.1.1.107). Catalysed by uroporphyrin-III C-methyltransferase: nasF (DTO96_101786).
- Sirohydrochlorin => Cobalt-sirohydrochlorin. Sirohydrochlorin + Cobalt ion <=> Cobalt-sirohydrochlorin + 2 H+ (R05807, EC 4.99.1.3). Catalysed by sirohydrochlorin cobaltochelatase: DTO96_101787.
- Cob(II)yrinate a,c diamide => Adenosyl cobyrinate a,c diamide. 2 ATP + 2 Cob(II)yrinate a,c diamide + [Reduced NADPH---hemoprotein reductase] <=> 2 Triphosphate + 2 Adenosyl cobyrinate a,c diamide + [Oxidized NADPH---hemoprotein reductase] (R12184, EC 2.5.1.17). Catalysed by cob(I)alamin adenosyltransferase: yvqK (DTO96_101598).
- Adenosyl cobyrinate hexaamide => Adenosyl cobinamide. ATP + Adenosyl cobyrinate hexaamide + (R)-1-Aminopropan-2-ol <=> ADP + Orthophosphate + Adenosyl cobinamide (R07302, EC 6.3.1.10). Catalysed by adenosylcobinamide-phosphate synthase: cbiB (DTO96_101963).
- Adenosyl cobyrinate hexaamide => Adenosyl cobinamide phosphate. Adenosyl cobyrinate hexaamide + D-1-Aminopropan-2-ol O-phosphate + ATP <=> Adenosyl cobinamide phosphate + ADP + Orthophosphate (R06529, EC 6.3.1.10). Catalysed by adenosylcobinamide-phosphate synthase: cbiB.
- Coproporphyrin III => Fe-coproporphyrin III. Fe-coproporphyrin III + 2 H+ <=> Coproporphyrin III + Fe2+ (R11329, EC 4.99.1.9). Catalysed by protoporphyrin/coproporphyrin ferrochelatase: hemH.
- Cob(I)yrinate a,c diamide => Adenosyl cobyrinate a,c diamide. Cob(I)yrinate a,c diamide + ATP <=> Adenosyl cobyrinate a,c diamide + Triphosphate (R05220, EC 2.5.1.17). Catalysed by cob(I)alamin adenosyltransferase: yvqK.
- Uroporphyrinogen I => Coproporphyrinogen I. Uroporphyrinogen I <=> Coproporphyrinogen I + 4 CO2 (R04972, EC 4.1.1.37). Catalysed by uroporphyrinogen decarboxylase: hemE.
- Fe2+ => Fe3+. Oxygen + 4 Fe2+ + 4 H+ <=> 4 Fe3+ + 2 H2O (R00078, EC 1.16.3.1). Catalysed by bacterioferritin: DTO96_101893.
- Cob(I)alamin => Cobamide coenzyme. ATP + Cob(I)alamin <=> Triphosphate + Cobamide coenzyme (R01492, EC 2.5.1.17). Catalysed by cob(I)alamin adenosyltransferase: yvqK.
- Cobinamide => Adenosyl cobinamide. ATP + Cobinamide <=> Triphosphate + Adenosyl cobinamide (R07268, EC 2.5.1.17). Catalysed by cob(I)alamin adenosyltransferase: yvqK.

[Modules complete in this genome]
- Heme biosynthesis, plants and bacteria, glutamate => heme (M00121)
